cytokinins degradation

Organism: Brassica rapa FPsc
Source: Brapa_fpscCyc enzyme list, placed on PMN pathways by enzyme name (computationally predicted pathway/genome database)

Reactions in order:
1. trans-zeatin riboside + H2O + FAD + H+ => adenosine + 3-methyl-4-trans-hydroxy-2-butenal + FADH2 (EC 1.5.99; RXN-4681)
   no enzyme is linked to this step in the database
2. cis-zeatin + H2O + FAD + H+ => 3-methyl-4-cis-hydroxy-2-butenal + adenine + FADH2 (EC 1.5.99; RXN-4662)
   no enzyme is linked to this step in the database
3. trans-zeatin + H2O + FAD + H+ => adenine + 3-methyl-4-trans-hydroxy-2-butenal + FADH2 (EC 1.5.99; RXN-4661)
   enzyme: trans-zeatin:FAD oxidoreductase, encoded by Brara.I01123, Brara.G00170, Brara.B01237, Brara.J01119, Brara.K00880
4. isopentenyl adenosine + H2O + FAD + H+ => adenosine + 3-methylbut-2-enal + FADH2 (EC 1.5.99; RXN-4641)
   no enzyme is linked to this step in the database
5. N6-dimethylallyladenine + FAD + H2O + H+ => 3-methylbut-2-enal + adenine + FADH2 (EC 1.5.99; RXN-4621)
   enzyme: isopentenyladenine:FAD oxidoreductase, encoded by Brara.D02532, Brara.I01123, Brara.G00170, Brara.E00225, Brara.B01237, Brara.C02123, Brara.J01119, Brara.K00880, Brara.I04384

Genes (9): Brara.I01123, Brara.G00170, Brara.B01237, Brara.J01119, Brara.K00880, Brara.D02532, Brara.E00225, Brara.C02123, Brara.I04384

Identifier: PWY-2841
Synonyms: Cytokinins oxidation
Pathway class: Cytokinin Degradation; Metabolic Clusters
Evidence in the reference record: author statement, experimental
References: PMID 11154345, 12721786

Summary (from the reference record of this pathway):
Cytokinins, which are N6-substituted purine derivatives, are a class of plant hormones that plays important physiological roles in plants, from promotion of cell division, to release of lateral buds from apical dominance or delay of senescence. Cytokinin homeostasis is regulated by the rate of biosynthesis, import, conjugation (mainly in the form of glycosides) and degradation. Cytokinins are irreversibly degraded by cytokinin oxidases which catalyse cleavage of the N6-isopentenyl-side chain resulting in formation of adenine-type compounds. Cytokinins isopentenyladenine, zeatins and their ribosides are cleaved in a single enzymatic step by oxidative side chain cleavage. This activity has been recorded in many plants and is thought to plant a key role in controlling cytokinin levels in plants.
